Sobic.002G271100 targets
Sorghum bicolor, PlantRegMap

Method: promoter scan with the factor's binding motif, no further support

Genes with the motif in their promoter (304):
Sobic.001G011400 Sobic.001G015000 Sobic.001G026950 Sobic.001G035100 Sobic.001G040200 Sobic.001G046900 Sobic.001G051600 Sobic.001G058000 Sobic.001G065000 Sobic.001G073150 Sobic.001G087400 Sobic.001G102100 Sobic.001G104800 Sobic.001G108100 Sobic.001G110000 Sobic.001G116800 Sobic.001G134800 Sobic.001G138700 Sobic.001G158700 Sobic.001G175300 Sobic.001G195200 Sobic.001G210900 Sobic.001G216200 Sobic.001G218500 Sobic.001G222600
Sobic.001G237100 Sobic.001G237200 Sobic.001G238200 Sobic.001G261476 Sobic.001G268000 Sobic.001G312100 Sobic.001G334200 Sobic.001G341500 Sobic.001G345366 Sobic.001G350200 Sobic.001G354100 Sobic.001G377200 Sobic.001G385500 Sobic.001G386200 Sobic.001G419801 Sobic.001G425500 Sobic.001G425600 Sobic.001G427900 Sobic.001G462300 Sobic.001G481201 Sobic.001G484600 Sobic.001G491100 Sobic.001G505000 Sobic.001G522800 Sobic.002G018100
Sobic.002G022000 Sobic.002G047800 Sobic.002G051900 Sobic.002G052000 Sobic.002G057900 Sobic.002G058000 Sobic.002G064200 Sobic.002G079200 Sobic.002G090600 Sobic.002G093500 Sobic.002G097700 Sobic.002G119600 Sobic.002G126700 Sobic.002G130200 Sobic.002G132100 Sobic.002G146000 Sobic.002G157400 Sobic.002G171600 Sobic.002G175050 Sobic.002G176450 Sobic.002G213300 Sobic.002G230100 Sobic.002G243200 Sobic.002G243500 Sobic.002G252400
Sobic.002G294900 Sobic.002G296100 Sobic.002G305000 Sobic.002G323400 Sobic.002G351700 Sobic.002G361100 Sobic.002G379100 Sobic.002G383800 Sobic.002G386500 Sobic.002G389900 Sobic.002G408300 Sobic.002G426400 Sobic.002G427100 Sobic.002G427201 Sobic.002G431100 Sobic.003G002400 Sobic.003G006300 Sobic.003G025600 Sobic.003G033400 Sobic.003G059100 Sobic.003G059300 Sobic.003G069400 Sobic.003G077900 Sobic.003G092800 Sobic.003G118400
Sobic.003G149100 Sobic.003G155100 Sobic.003G182300 Sobic.003G189900 Sobic.003G244900 Sobic.003G260000 Sobic.003G287600 Sobic.003G292932 Sobic.003G309400 Sobic.003G319500 Sobic.003G321101 Sobic.003G325800 Sobic.003G364700 Sobic.003G400800 Sobic.004G000700 Sobic.004G002200 Sobic.004G007100 Sobic.004G008400 Sobic.004G020200 Sobic.004G021800 Sobic.004G021900 Sobic.004G023800 Sobic.004G026700 Sobic.004G031900 Sobic.004G036200
Sobic.004G047700 Sobic.004G068300 Sobic.004G090600 Sobic.004G120300 Sobic.004G128000 Sobic.004G140800 Sobic.004G161701 Sobic.004G171350 Sobic.004G179300 Sobic.004G186600 Sobic.004G187300 Sobic.004G191300 Sobic.004G202200 Sobic.004G205200 Sobic.004G207000 Sobic.004G207100 Sobic.004G207800 Sobic.004G210101 Sobic.004G215650 Sobic.004G215700 Sobic.004G228600 Sobic.004G236600 Sobic.004G239700 Sobic.004G250700 Sobic.004G258300
Sobic.004G258700 Sobic.004G263500 Sobic.004G267900 Sobic.004G270750 Sobic.004G276800 Sobic.004G298100 Sobic.004G300900 Sobic.004G314000 Sobic.004G323200 Sobic.004G326900 Sobic.004G328200 Sobic.004G357500 Sobic.005G005500 Sobic.005G016200 Sobic.005G018200 Sobic.005G043400 Sobic.005G056800 Sobic.005G062700 Sobic.005G064900 Sobic.005G069166 Sobic.005G082200 Sobic.005G090800 Sobic.005G104001 Sobic.005G108501 Sobic.005G132200
Sobic.005G144450 Sobic.005G159200 Sobic.005G171300 Sobic.005G172400 Sobic.005G174700 Sobic.005G191600 Sobic.005G226500 Sobic.005G231600 Sobic.006G006600 Sobic.006G021100 Sobic.006G047400 Sobic.006G054800 Sobic.006G059100 Sobic.006G063400 Sobic.006G066050 Sobic.006G076700 Sobic.006G084600 Sobic.006G093600 Sobic.006G112200 Sobic.006G118100 Sobic.006G157900 Sobic.006G194900 Sobic.006G202150 Sobic.006G229100 Sobic.006G247300
Sobic.006G264300 Sobic.007G014800 Sobic.007G017400 Sobic.007G017900 Sobic.007G018200 Sobic.007G018900 Sobic.007G029300 Sobic.007G034550 Sobic.007G035300 Sobic.007G041400 Sobic.007G049200 Sobic.007G064400 Sobic.007G068200 Sobic.007G069700 Sobic.007G089800 Sobic.007G112600 Sobic.007G119900 Sobic.007G134501 Sobic.007G143100 Sobic.007G146600 Sobic.007G167200 Sobic.007G180700 Sobic.007G216300 Sobic.007G225700 Sobic.008G027200
Sobic.008G055000 Sobic.008G056100 Sobic.008G072400 Sobic.008G087400 Sobic.008G088851 Sobic.008G088863 Sobic.008G091728 Sobic.008G127250 Sobic.008G155150 Sobic.008G181200 Sobic.008G192900 Sobic.009G027200 Sobic.009G035000 Sobic.009G036200 Sobic.009G037300 Sobic.009G043500 Sobic.009G045400 Sobic.009G047600 Sobic.009G058100 Sobic.009G065400 Sobic.009G081700 Sobic.009G082050 Sobic.009G084000 Sobic.009G122400 Sobic.009G151400
Sobic.009G153333 Sobic.009G161600 Sobic.009G163900 Sobic.009G181400 Sobic.009G216000 Sobic.009G241100 Sobic.009G252300 Sobic.009G254800 Sobic.009G256800 Sobic.010G011200 Sobic.010G011500 Sobic.010G012001 Sobic.010G022200 Sobic.010G037701 Sobic.010G050400 Sobic.010G057633 Sobic.010G065800 Sobic.010G073300 Sobic.010G087500 Sobic.010G087600 Sobic.010G087800 Sobic.010G090600 Sobic.010G091250 Sobic.010G098000 Sobic.010G100600
Sobic.010G109300 Sobic.010G114300 Sobic.010G114800 Sobic.010G122200 Sobic.010G122533 Sobic.010G127200 Sobic.010G128900 Sobic.010G134100 Sobic.010G148932 Sobic.010G166400 Sobic.010G170000 Sobic.010G170150 Sobic.010G173550 Sobic.010G178500 Sobic.010G219400 Sobic.010G220100 Sobic.010G220900 Sobic.010G230200 Sobic.010G232500 Sobic.010G245000 Sobic.010G256800 Sobic.K001500 Sobic.K002400 Sobic.K002700 Sobic.K003400
Sobic.K010000 Sobic.K030200 Sobic.K044417 Sobic.K044505
